Galactose metabolism in Ligilactobacillus saerimneri 30a

Class: Carbohydrate metabolism. Proteins placed by automatic annotation (unreviewed entries).

Member: UDP-glucose 4-epimerase (EC 5.1.3.2). Genes: D271_05935 (M5J5R8)
  UDP-alpha-D-glucose = UDP-alpha-D-galactose [RHEA:22168]
